Clusters of the STRING functional association network
Organism: Methanococcus vannielii SB

Cysteine-tRNA ligase, and Cysteine biosynthetic process: cysS, ABR54087.1, ABR54088.1, ABR54089.1, cysS-2
Mixed, incl. Homocysteine biosynthesis enzyme, sulfur-incorporation, and S-adenosylmethionine biosynthetic process: ABR54123.1, ABR54457.1, ABR54574.1, ABR54575.1, ABR54819.1, ABR55285.1
Mostly uncharacterized, incl. Microbody, and PHP-associated: trpS, ABR54810.1, ABR54811.1, ABR54814.1, ABR54815.1, ABR55258.1, ABR55262.1, ABR55275.1, ABR55277.1, ABR55279.1, alaS, htpX, ABR55284.1, ABR55286.1, ABR55288.1
Mixed, incl. Microbody, and Metalloprotease: ABR55275.1, alaS, htpX, ABR55284.1, ABR55286.1, ABR55288.1
Mixed, incl. tRNA synthetases class I (W and Y), and Domain of unknown function DUF1743: trpS, ABR54810.1, ABR54811.1, ABR54814.1, ABR54815.1
Mixed, incl. Deoxyribonucleotide metabolic process, and CBS domain: ABR54072.1, ABR54254.1, tmk, ABR54306.1, ABR54413.1, ABR54471.1, ABR54472.1, ABR54473.1, thyA, ABR54596.1, ABR54597.1, dcd, ABR54967.1, queE, ABR55079.1, queC, ABR55138.1, ABR55235.1, ABR55312.1, ABR55313.1, ABR55314.1, ABR55319.1, ABR55347.1, ABR55351.1
Mixed, incl. CBS domain, and Beta-Casp domain: ABR54254.1, ABR54413.1, ABR54472.1, ABR54473.1, ABR54596.1, ABR54597.1, ABR54967.1, ABR55079.1, ABR55235.1, ABR55312.1, ABR55313.1, ABR55314.1, ABR55351.1
CBS domain, and Rossmann-like alpha/beta/alpha sandwich fold: ABR54254.1, ABR54472.1, ABR54473.1, ABR54967.1, ABR55079.1, ABR55351.1
Mixed, incl. Deoxyribonucleotide metabolic process, and 6-pyruvoyl tetrahydropterin synthase: ABR54072.1, tmk, ABR54306.1, ABR54471.1, thyA, dcd, queE, queC, ABR55138.1, ABR55319.1, ABR55347.1
Deoxyribonucleotide metabolic process, and dUTPase-like: tmk, ABR54306.1, thyA, dcd, ABR55138.1, ABR55347.1
6-pyruvoyl tetrahydropterin synthase, and 4Fe-4S single cluster domain: ABR54072.1, ABR54471.1, queE, queC, ABR55319.1
Mixed, incl. Amino sugar and nucleotide sugar metabolism, and Glycosyl transferases group 1: ABR53936.1, ABR53937.1, argF, ABR54106.1, ABR54107.1, ABR54108.1, ABR54109.1, ABR54110.1, ABR54111.1, ABR54112.1, ABR54113.1, ABR54114.1, ABR54115.1, ABR54116.1, ABR54121.1, ABR54307.1, glmM, ABR54309.1, ABR54310.1, ABR54311.1, ABR54312.1, ABR54313.1, ABR54314.1, ABR54315.1, ABR54318.1, ABR54319.1, ABR54320.1, ABR54321.1, ABR54322.1, ABR54323.1, ABR54324.1, ABR54325.1, ABR54335.1, pyrI, ABR54339.1, ABR54348.1, ABR54397.1, fucA, ABR54442.1, ABR54507.1, ABR54508.1, ABR54509.1, ABR54510.1, thiI, ABR54571.1, ABR54588.1, dacZ, glmS, ABR55242.1, ABR55243.1, ABR55475.1, wecC, ABR55498.1, nadX
Mixed, incl. Amino sugar and nucleotide sugar metabolism, and Glycosyl transferases group 1: ABR53936.1, ABR53937.1, argF, ABR54106.1, ABR54107.1, ABR54108.1, ABR54109.1, ABR54110.1, ABR54111.1, ABR54112.1, ABR54113.1, ABR54114.1, ABR54115.1, ABR54116.1, ABR54307.1, glmM, ABR54309.1, ABR54310.1, ABR54311.1, ABR54312.1, ABR54313.1, ABR54314.1, ABR54315.1, ABR54318.1, ABR54319.1, ABR54320.1, ABR54321.1, ABR54322.1, ABR54323.1, ABR54324.1, ABR54325.1, ABR54348.1, ABR54397.1, fucA, ABR54442.1, ABR54507.1, ABR54508.1, ABR54509.1, ABR54510.1, thiI, ABR54571.1, ABR54588.1, dacZ, glmS, ABR55242.1, ABR55243.1, ABR55475.1, wecC
Mixed, incl. Amino sugar and nucleotide sugar metabolism, and Glycosyl transferases group 1: argF, ABR54106.1, ABR54107.1, ABR54108.1, ABR54109.1, ABR54110.1, ABR54111.1, ABR54112.1, ABR54113.1, ABR54114.1, ABR54115.1, ABR54116.1, ABR54307.1, glmM, ABR54309.1, ABR54310.1, ABR54311.1, ABR54312.1, ABR54313.1, ABR54314.1, ABR54315.1, ABR54318.1, ABR54319.1, ABR54320.1, ABR54321.1, ABR54322.1, ABR54323.1, ABR54324.1, ABR54397.1, fucA, ABR54442.1, ABR54507.1, ABR54508.1, ABR54509.1, ABR54510.1, ABR54588.1, dacZ, glmS, ABR55242.1, ABR55243.1, ABR55475.1, wecC
Mixed, incl. Amino sugar and nucleotide sugar metabolism, and Glycosyl transferases group 1: argF, ABR54106.1, ABR54107.1, ABR54108.1, ABR54109.1, ABR54110.1, ABR54111.1, ABR54112.1, ABR54113.1, ABR54114.1, ABR54115.1, ABR54116.1, ABR54307.1, glmM, ABR54309.1, ABR54310.1, ABR54313.1, ABR54314.1, ABR54315.1, ABR54318.1, ABR54319.1, ABR54320.1, ABR54321.1, ABR54322.1, ABR54323.1, ABR54324.1, fucA, ABR54442.1, ABR54507.1, ABR54508.1, ABR54509.1, ABR54510.1, ABR54588.1, dacZ, glmS, ABR55475.1, wecC
Mixed, incl. Amino sugar and nucleotide sugar metabolism, and Glycosyl transferase 4-like: ABR54106.1, ABR54107.1, ABR54108.1, ABR54109.1, ABR54110.1, ABR54111.1, ABR54112.1, ABR54113.1, ABR54114.1, ABR54115.1, ABR54116.1, ABR54313.1, ABR54314.1, ABR54315.1, ABR54318.1, ABR54319.1, ABR54320.1, ABR54321.1, ABR54322.1, ABR54323.1, ABR54324.1, fucA, ABR55475.1, wecC
Mixed, incl. Amino sugar and nucleotide sugar metabolism, and Glycosyl transferase 4-like: ABR54106.1, ABR54107.1, ABR54108.1, ABR54109.1, ABR54110.1, ABR54111.1, ABR54112.1, ABR54113.1, ABR54114.1, ABR54115.1, ABR54116.1, ABR55475.1, wecC
Glycosyl transferase 4-like, and UDP-N-acetylglucosamine 2-epimerase: ABR54106.1, ABR54107.1, ABR54108.1, ABR54109.1, ABR54111.1
UDP-N-acetyl-D-mannosamine dehydrogenase activity, and Amino sugar and nucleotide sugar metabolism: ABR54113.1, ABR54114.1, ABR54115.1, ABR54116.1, ABR55475.1, wecC
Mixed, incl. NAD dependent epimerase/dehydratase family, and Nucleotide-sugar metabolic process: ABR54313.1, ABR54314.1, ABR54315.1, ABR54318.1, ABR54319.1, ABR54320.1, ABR54321.1, ABR54322.1, ABR54323.1, ABR54324.1, fucA
Galactose metabolism, and NAD-dependent epimerase/dehydratase: ABR54320.1, ABR54321.1, ABR54322.1, ABR54323.1, ABR54324.1
Mixed, incl. Starch and sucrose metabolism, and Alpha-D-phosphohexomutase superfamily: argF, ABR54307.1, glmM, ABR54309.1, ABR54310.1, ABR54442.1, ABR54507.1, ABR54508.1, ABR54509.1, ABR54510.1, ABR54588.1, dacZ, glmS
Mixed, incl. SIS domain superfamily, and Nucleotidyl transferase: ABR54307.1, glmM, ABR54309.1, ABR54310.1, glmS
Starch and sucrose metabolism, and Amino acid binding: argF, ABR54442.1, ABR54507.1, ABR54508.1, ABR54509.1, ABR54510.1
Mixed, incl. tRNA 2-selenouridine synthase, and Exopeptidase activity: ABR53936.1, ABR53937.1, ABR54325.1, ABR54348.1, thiI, ABR54571.1
Mixed, incl. PRC-barrel domain, and Asparagine synthase: ABR54121.1, ABR54335.1, pyrI, ABR54339.1, ABR55498.1, nadX
Mixed, incl. Oxidative phosphorylation, and Ribonuclease P complex: ABR53939.1, rnp2, rnp4, ABR54262.1, adkA, ABR54270.1, ABR54271.1, ABR54272.1, atpE, atpC, atpF, atpA, atpB, atpD, ABR54279.1, ABR54280.1, ABR54349.1, ABR54421.1, ABR54465.1, rnp1, ABR54640.1, ABR54641.1, ABR54659.1, ABR54687.1, ABR54740.1, ABR54741.1, secD, secF, ABR54752.1, ABR54753.1, ABR54863.1, ABR54864.1, ABR54867.1, ABR54928.1, ABR54933.1, ABR54935.1, ABR54987.1, ABR55131.1, ABR55270.1, ABR55271.1, rnp3, ABR55352.1, ABR55442.1
Mixed, incl. Ribonuclease P complex, and Adenylate kinase activity: ABR53939.1, rnp2, rnp4, ABR54262.1, adkA, ABR54349.1, ABR54421.1, ABR54465.1, rnp1, ABR54640.1, ABR54641.1, ABR54659.1, ABR54687.1, ABR54752.1, ABR54753.1, ABR54863.1, ABR54864.1, ABR54867.1, ABR54928.1, ABR54933.1, ABR54935.1, ABR54987.1, ABR55270.1, rnp3, ABR55442.1
Mixed, incl. Putative zinc- or iron-chelating domain containing protein, and ATP-grasp domain: ABR53939.1, ABR54349.1, ABR54421.1, ABR54465.1, ABR54640.1, ABR54641.1, ABR54687.1, ABR54867.1, ABR54928.1, ABR54933.1, ABR54935.1, ABR54987.1, ABR55442.1
Mixed, incl. Anion homeostasis, and F420-0:Gamma-glutamyl ligase: ABR54421.1, ABR54465.1, ABR54687.1, ABR54867.1, ABR54928.1
Ribonuclease P complex, and Histone-fold: rnp2, rnp4, rnp1, ABR54659.1, ABR55270.1, rnp3
Oxidative phosphorylation, and Protein export membrane protein: ABR54270.1, ABR54271.1, ABR54272.1, atpE, atpC, atpF, atpA, atpB, atpD, ABR54279.1, ABR54280.1, ABR54740.1, ABR54741.1, secD, secF, ABR55131.1, ABR55271.1, ABR55352.1
Oxidative phosphorylation: ABR54270.1, ABR54271.1, ABR54272.1, atpE, atpC, atpF, atpA, atpB, atpD, ABR54279.1, ABR54280.1, ABR55131.1
Proton transmembrane transport: ABR54272.1, atpE, atpC, atpF, atpA, atpB, atpD
Protein export membrane protein, and Protein processing: ABR54740.1, ABR54741.1, secD, secF, ABR55271.1
Mixed, incl. Arginine and proline metabolism, and Amidohydrolase-related: dadD, pdaD, speH, speE, ABR54802.1, ABR54803.1, ABR54831.1, ABR55010.1, ABR55011.1, pcm, ABR55085.1, ABR55263.1
Arginine and proline metabolism: pdaD, speH, speE, ABR54802.1, ABR54803.1
Mixed, incl. Organophosphate biosynthetic process, and DHH phosphoesterase superfamily: ABR54096.1, ABR54148.1, cca, ABR54150.1, ABR54154.1, ribL, ABR54156.1, ABR54157.1, ABR54158.1, ABR54159.1, ABR54251.1, ABR54284.1, ABR54302.1, ABR54326.1, ABR54341.1, ABR54415.1, ABR54500.1, ABR54503.1, ABR54522.1, ABR54530.1, ABR54723.1, ABR54724.1, ABR54725.1, ABR54726.1, ABR54727.1, ABR54761.1, ABR54812.1, ABR54822.1, ABR54880.1, ABR54885.1, carS, ABR54906.1, ABR54915.1, mptA, ABR54991.1, ABR54998.1, ribK, polC, ABR55111.1, egsA, ABR55140.1, mptD, nnrD, ABR55165.1, ABR55194.1, ABR55195.1, ABR55196.1, ABR55272.1, ABR55273.1, ABR55274.1, ABR55282.1, ABR55310.1, ABR55323.1, mptE, ABR55354.1, tgtA, ABR55408.1, ABR55409.1, ABR55593.1
Mostly uncharacterized, incl. Phospholipid metabolism, and Coenzyme A biosynthetic process: ABR54096.1, ABR54148.1, cca, ABR54150.1, ABR54251.1, ABR54284.1, ABR54302.1, ABR54326.1, ABR54341.1, ABR54415.1, ABR54500.1, ABR54503.1, ABR54522.1, ABR54530.1, ABR54723.1, ABR54724.1, ABR54725.1, ABR54726.1, ABR54727.1, ABR54812.1, ABR54822.1, ABR54880.1, ABR54885.1, carS, ABR54906.1, ABR54915.1, mptA, ABR54991.1, ABR54998.1, polC, ABR55111.1, egsA, ABR55140.1, mptD, nnrD, ABR55165.1, ABR55194.1, ABR55195.1, ABR55196.1, ABR55272.1, ABR55273.1, ABR55274.1, ABR55282.1, ABR55310.1, ABR55323.1, mptE, ABR55354.1, tgtA, ABR55408.1, ABR55409.1, ABR55593.1
Mixed, incl. Phospholipid metabolism, and Coenzyme A biosynthetic process: ABR54096.1, ABR54148.1, cca, ABR54150.1, ABR54251.1, ABR54284.1, ABR54302.1, ABR54326.1, ABR54341.1, ABR54415.1, ABR54500.1, ABR54503.1, ABR54522.1, ABR54530.1, ABR54812.1, ABR54822.1, ABR54880.1, ABR54885.1, carS, ABR54906.1, ABR54915.1, mptA, ABR54991.1, ABR54998.1, polC, ABR55111.1, egsA, ABR55140.1, mptD, nnrD, ABR55165.1, ABR55194.1, ABR55195.1, ABR55196.1, ABR55272.1, ABR55273.1, ABR55274.1, ABR55282.1, ABR55310.1, ABR55323.1, mptE, ABR55354.1, tgtA, ABR55408.1, ABR55409.1, ABR55593.1
